EMBL GEMs Nodosilinea nodulosa PCC 7104: Citric Acid Cycle
Organism: Nodosilinea nodulosa PCC 7104
7 reactions and 6 genes.
The model file names no subsystems; reactions are grouped by the subsystem or pathway that their identifiers have in BiGG, VMH, KEGG or MetaCyc, so a group may be only a fragment of its pathway.

- Fumarate + H2O ⇌ L-Malate in the cytosol. Fumarase (EC 4.2.1.2), encoded by WP_017299208.1.
- L-Malate + NAD+ ⇌ H+ + NADH + Oxaloacetate in the cytosol. Malate dehydrogenase (EC 1.1.1.37), encoded by WP_017297813.1 or WP_017300503.1.
- Acetyl-CoA + H2O + Oxaloacetate → Citrate + CoA + H+ in the cytosol. Citrate synthase (EC 2.3.3.3), encoded by WP_026072535.1.
- Citrate ⇌ Isocitrate in the cytosol. Aconitase (EC 4.2.1.3), encoded by WP_017297272.1.
- Cis-Aconitate + H2O ⇌ Isocitrate in the cytosol. Aconitase (half-reaction B, Isocitrate hydro-lyase) (EC 4.2.1.3), encoded by WP_017297272.1.
- Isocitrate + NADP+ ⇌ 2-Oxoglutarate + CO2 + NADPH in the cytosol. Isocitrate dehydrogenase (NADP) (EC 1.1.1.42), encoded by WP_017302513.1.
- Citrate ⇌ Cis-Aconitate + H2O in the cytosol. Aconitase (half-reaction A, Citrate hydro-lyase) (EC 4.2.1.3), encoded by WP_017297272.1.

Genes: WP_017297272.1, WP_026072535.1, WP_017299208.1, WP_017302513.1, WP_017297813.1, WP_017300503.1